Organism: Idiomarina zobellii. Proteins placed by automatic annotation (unreviewed entries).

Sub-pathway: chorismate from D-erythrose 4-phosphate and phosphoenolpyruvate
Step 2 of 7: 3-dehydroquinate synthase (EC 4.2.3.4). Genes: aroB (AFK76_06025, A0A837N969)
  7-phospho-2-dehydro-3-deoxy-D-arabino-heptonate = 3-dehydroquinate + phosphate [RHEA:21968]
Step 3 of 7: 3-dehydroquinate dehydratase (EC 4.2.1.10). Genes: aroQ (AFK76_10860, A0A837NHA3)
  3-dehydroquinate = 3-dehydroshikimate + H2O [RHEA:21096]
Step 4 of 7: shikimate dehydrogenase (NADP(+)) (EC 1.1.1.25). Genes: aroE (AFK76_09835, A0A837NE41)
  shikimate + NADP(+) = 3-dehydroshikimate + NADPH + H(+) [RHEA:17737]
Step 5 of 7: shikimate kinase (EC 2.7.1.71). Genes: aroK (AFK76_06020, A0A837NHL5)
  shikimate + ATP = 3-phosphoshikimate + ADP + H(+) [RHEA:13121]
Step 6 of 7: 3-phosphoshikimate 1-carboxyvinyltransferase (EC 2.5.1.19). Genes: aroA (AFK76_08120, A0A837N827)
  3-phosphoshikimate + phosphoenolpyruvate = 5-O-(1-carboxyvinyl)-3-phosphoshikimate + phosphate [RHEA:21256]
Step 7 of 7: chorismate synthase (EC 4.2.3.5). Genes: aroC (AFK76_02540, A0A837NJT9)
  5-O-(1-carboxyvinyl)-3-phosphoshikimate = chorismate + phosphate [RHEA:21020]

Pathway: chorismate biosynthesis (metabolic intermediate biosynthesis) in Idiomarina zobellii.
